# Jcr4S00028.40 targets

Organism: Jatropha curcas
Source: PlantRegMap
Method: promoter scan with the factor's binding motif, no further support

Genes with the motif in their promoter (881):
Jcr4U30202.10 Jcr4S11652.20 Jcr4S06984.10 Jcr4S03748.50 Jcr4U29351.20 Jcr4S18189.10 Jcr4S00387.10 Jcr4S01318.10 Jcr4S03598.10 Jcr4S01573.90 Jcr4S16645.10 Jcr4S03765.10 Jcr4S03288.40 Jcr4S20933.10 Jcr4S08503.20 Jcr4S01567.30 Jcr4S12199.10 Jcr4S01974.100 Jcr4S18126.10 Jcr4S00031.140 Jcr4S01070.20 Jcr4S05412.10 Jcr4S00323.70 Jcr4S10194.10 Jcr4S20263.30
Jcr4S00152.110 Jcr4S08496.10 Jcr4S00409.160 Jcr4S26066.20 Jcr4S04063.10 Jcr4U39016.10 Jcr4S02713.50 Jcr4S02999.40 Jcr4U33087.10 Jcr4S00558.120 Jcr4S06782.10 Jcr4S09453.10 Jcr4S06787.10 Jcr4S02533.10 Jcr4S01878.50 Jcr4S03726.10 Jcr4S19175.20 Jcr4S00049.10 Jcr4S00535.80 Jcr4S07694.40 Jcr4U36391.10 Jcr4S00501.60 Jcr4S22226.10 Jcr4S04410.30 Jcr4S03144.20
Jcr4S00335.100 Jcr4S05405.20 Jcr4S13131.10 Jcr4S10744.10 Jcr4S11071.30 Jcr4S02719.40 Jcr4S20369.30 Jcr4S04773.30 Jcr4S19003.10 Jcr4S02800.20 Jcr4S13397.20 Jcr4S05862.10 Jcr4S00345.50 Jcr4S00695.60 Jcr4S00921.20 Jcr4S22168.10 Jcr4S20715.10 Jcr4S19586.20 Jcr4S05431.10 Jcr4S17480.10 Jcr4S16422.10 Jcr4U33553.10 Jcr4S21602.20 Jcr4S13604.20 Jcr4S01187.50
Jcr4S05966.10 Jcr4S01384.50 Jcr4S01221.70 Jcr4S20387.10 Jcr4S02513.50 Jcr4S20294.20 Jcr4S17024.10 Jcr4S07256.10 Jcr4S01511.10 Jcr4S20036.40 Jcr4S27052.10 Jcr4S05512.20 Jcr4S00542.100 Jcr4S13693.10 Jcr4S00560.90 Jcr4S00688.10 Jcr4S03406.30 Jcr4S01379.60 Jcr4S24911.10 Jcr4S04284.30 Jcr4S03061.30 Jcr4U29808.10 Jcr4S00110.160 Jcr4U32806.10 Jcr4S10412.30
Jcr4U30588.10 Jcr4S00094.140 Jcr4S05538.10 Jcr4S05386.10 Jcr4S02234.90 Jcr4S04701.10 Jcr4S03314.10 Jcr4S12533.20 Jcr4S09859.20 Jcr4S26969.10 Jcr4S04068.40 Jcr4S01237.40 Jcr4S13859.20 Jcr4S00687.30 Jcr4S00593.60 Jcr4S01679.10 Jcr4S07124.30 Jcr4S11777.20 Jcr4S28183.20 Jcr4S20606.10 Jcr4S03872.20 Jcr4S02112.80 Jcr4S06938.10 Jcr4S01276.140 Jcr4U31691.10
Jcr4S03205.10 Jcr4S04943.30 Jcr4S01756.20 Jcr4S01279.80 Jcr4S06309.20 Jcr4S04125.10 Jcr4S11172.20 Jcr4S01423.20 Jcr4S15971.10 Jcr4S13237.20 Jcr4S06174.40 Jcr4S04115.110 Jcr4U31690.10 Jcr4S07441.50 Jcr4S27458.20 Jcr4S06656.10 Jcr4S01214.90 Jcr4S00297.80 Jcr4S01251.90 Jcr4S06185.40 Jcr4S11747.10 Jcr4S00613.20 Jcr4S22614.20 Jcr4S00558.50 Jcr4S01808.80
Jcr4S00161.40 Jcr4S11982.30 Jcr4S02669.70 Jcr4S09239.10 Jcr4S13422.10 Jcr4S01444.40 Jcr4S02684.30 Jcr4S28238.20 Jcr4S06524.40 Jcr4S02145.30 Jcr4S00984.20 Jcr4S26238.10 Jcr4S24930.10 Jcr4S20269.10 Jcr4S07766.10 Jcr4S00106.90 Jcr4S07509.10 Jcr4S24720.10 Jcr4U32786.10 Jcr4S22274.10 Jcr4S08096.10 Jcr4S00002.140 Jcr4S00823.60 Jcr4S07181.10 Jcr4S05377.10
Jcr4S00437.20 Jcr4S02320.20 Jcr4S02818.20 Jcr4S10456.30 Jcr4S24052.10 Jcr4S00228.100 Jcr4S06504.20 Jcr4S20281.10 Jcr4S03410.60 Jcr4S00202.20 Jcr4S00898.20 Jcr4S06520.20 Jcr4S25227.10 Jcr4S00670.70 Jcr4S03789.10 Jcr4S03851.30 Jcr4S09992.30 Jcr4U31222.10 Jcr4S05625.10 Jcr4S00091.90 Jcr4S00094.90 Jcr4S15461.10 Jcr4S01744.30 Jcr4S05471.50 Jcr4S00139.160
Jcr4S06513.10 Jcr4S02149.30 Jcr4S27018.20 Jcr4S08366.20 Jcr4S00171.10 Jcr4S00940.30 Jcr4S05546.10 Jcr4U29791.10 Jcr4S21982.10 Jcr4S01598.20 Jcr4S08180.10 Jcr4S04027.30 Jcr4U34599.10 Jcr4S10398.20 Jcr4S06545.20 Jcr4S11191.20 Jcr4S11072.20 Jcr4S16775.30 Jcr4S20523.10 Jcr4S01199.50 Jcr4S25694.30 Jcr4S16637.20 Jcr4S00680.100 Jcr4S02196.70 Jcr4S17997.10
Jcr4S28032.10 Jcr4S16816.20 Jcr4S07706.10 Jcr4S00126.130 Jcr4S00398.110 Jcr4S00302.40 Jcr4S03503.40 Jcr4S06166.50 Jcr4S04736.60 Jcr4S01015.90 Jcr4S20069.20 Jcr4S01015.80 Jcr4S04964.30 Jcr4S00918.60 Jcr4S18885.20 Jcr4S01017.50 Jcr4S03762.80 Jcr4S28183.10 Jcr4S06383.10 Jcr4S01689.10 Jcr4S00129.10 Jcr4S11584.10 Jcr4S03876.20 Jcr4S03954.10 Jcr4S15516.10
Jcr4S17035.20 Jcr4S01352.20 Jcr4S03483.20 Jcr4S00597.30 Jcr4S01874.10 Jcr4S16749.10 Jcr4S08799.20 Jcr4S01640.10 Jcr4S20140.10 Jcr4S01833.40 Jcr4S10812.20 Jcr4S00686.80 Jcr4S00752.140 Jcr4S01694.20 Jcr4S07164.10 Jcr4S04808.20 Jcr4S07331.50 Jcr4S02107.10 Jcr4S04894.20 Jcr4S03463.30 Jcr4S04749.40 Jcr4S00132.60 Jcr4S00488.30 Jcr4S27428.10 Jcr4S15461.20
Jcr4S13636.20 Jcr4S04213.20 Jcr4S01213.10 Jcr4S10013.10 Jcr4S00681.30 Jcr4S02111.10 Jcr4S03698.30 Jcr4S00017.160 Jcr4S14461.30 Jcr4S03042.10 Jcr4S03744.20 Jcr4S06271.70 Jcr4S00672.70 Jcr4S20775.10 Jcr4S15215.10 Jcr4S05078.50 Jcr4S11088.10 Jcr4S00179.70 Jcr4S00028.40 Jcr4S08602.20 Jcr4S06964.20 Jcr4S07198.10 Jcr4S00866.60 Jcr4S02533.70 Jcr4S00603.10
Jcr4S00532.70 Jcr4U37796.10 Jcr4S03493.60 Jcr4S03635.30 Jcr4S02856.20 Jcr4S20253.30 Jcr4S00217.10 Jcr4S26431.20 Jcr4S02124.30 Jcr4S03970.20 Jcr4S09547.10 Jcr4S08712.30 Jcr4S01290.20 Jcr4S06115.10 Jcr4S13609.20 Jcr4S00022.10 Jcr4S00003.90 Jcr4S10537.10 Jcr4S01957.10 Jcr4S08307.10 Jcr4S00818.30 Jcr4S10672.20 Jcr4S06243.20 Jcr4S00445.100 Jcr4U31299.10
Jcr4S15362.10 Jcr4S13473.10 Jcr4S01526.10 Jcr4S12301.30 Jcr4S08901.10 Jcr4S18262.10 Jcr4S02360.20 Jcr4S00002.500 Jcr4S00701.10 Jcr4S10509.10 Jcr4S05781.20 Jcr4S23827.10 Jcr4S12667.20 Jcr4S00909.30 Jcr4S17015.10 Jcr4S16192.20 Jcr4S00957.20 Jcr4S01715.30 Jcr4S03846.10 Jcr4S06366.10 Jcr4S07095.10 Jcr4S09162.20 Jcr4U37728.10 Jcr4S01184.70 Jcr4S01275.40
Jcr4S07795.30 Jcr4S01087.30 Jcr4S04229.30 Jcr4S10467.10 Jcr4S01273.80 Jcr4S09821.10 Jcr4S08233.10 Jcr4S18806.10 Jcr4S18780.10 Jcr4S00132.20 Jcr4S24993.30 Jcr4S07500.10 Jcr4S06709.10 Jcr4S06707.10 Jcr4S12351.10 Jcr4S25878.20 Jcr4S02438.20 Jcr4S03048.10 Jcr4S02976.40 Jcr4U38103.10 Jcr4S16126.10 Jcr4U30959.10 Jcr4S02106.60 Jcr4S00121.50 Jcr4S02509.10
Jcr4S13141.30 Jcr4S07262.10 Jcr4S00011.180 Jcr4S02301.50 Jcr4S03170.10 Jcr4S05549.10 Jcr4S17116.10 Jcr4S05524.10 Jcr4S06668.10 Jcr4S00156.10 Jcr4U29329.10 Jcr4S17863.10 Jcr4S00433.140 Jcr4S00217.110 Jcr4S18956.10 Jcr4S08015.30 Jcr4S20775.40 Jcr4S02885.10 Jcr4S09423.20 Jcr4U38994.10 Jcr4S21465.10 Jcr4S03952.10 Jcr4S00259.70 Jcr4S05082.30 Jcr4S00899.120
Jcr4S26965.10 Jcr4S19412.10 Jcr4S25404.10 Jcr4S20976.10 Jcr4S00337.20 Jcr4S02510.70 Jcr4S00921.50 Jcr4S21417.10 Jcr4S02533.20 Jcr4S13202.30 Jcr4S05538.20 Jcr4S03973.20 Jcr4S05317.20 Jcr4U37814.10 Jcr4S07107.10 Jcr4S11104.20 Jcr4S17719.20 Jcr4U34821.10 Jcr4U35948.10 Jcr4S02242.20 Jcr4S00558.130 Jcr4S27110.10 Jcr4S06353.10 Jcr4S16981.40 Jcr4S01814.10
Jcr4S00323.10 Jcr4S01223.20 Jcr4S02332.30 Jcr4S01829.50 Jcr4S00988.20 Jcr4S06218.10 Jcr4S00779.40 Jcr4S04818.50 Jcr4S00083.170 Jcr4S02947.30 Jcr4S07834.10 Jcr4S28183.30 Jcr4S00149.50 Jcr4S04717.80 Jcr4S10709.10 Jcr4S00155.30 Jcr4S00832.30 Jcr4S10673.20 Jcr4S03165.10 Jcr4S12804.10 Jcr4S24303.10 Jcr4U31677.10 Jcr4S27578.10 Jcr4S01345.40 Jcr4S15370.20
Jcr4S11671.10 Jcr4S19200.10 Jcr4S09474.10 Jcr4S16207.10 Jcr4S03635.40 Jcr4S02431.20 Jcr4S15108.10 Jcr4S20464.10 Jcr4S06229.10 Jcr4S11383.10 Jcr4S18765.10 Jcr4S01062.20 Jcr4S17857.10 Jcr4S01613.60 Jcr4S00874.60 Jcr4S25670.10 Jcr4S11362.40 Jcr4S16614.10 Jcr4S03095.20 Jcr4S06275.40 Jcr4S00557.20 Jcr4S05415.10 Jcr4S01715.20 Jcr4S01095.40 Jcr4S01588.10
Jcr4S08358.10 Jcr4S16580.10 Jcr4S04285.90 Jcr4S08602.30 Jcr4S01715.40 Jcr4S16291.10 Jcr4S17541.10 Jcr4S01119.20 Jcr4S00125.50 Jcr4S00198.120 Jcr4S01608.30 Jcr4S00524.100 Jcr4S16229.20 Jcr4S09224.30 Jcr4S14231.20 Jcr4S00024.90 Jcr4S15015.10 Jcr4S07483.30 Jcr4S20386.20 Jcr4S02924.60 Jcr4S04920.10 Jcr4S12414.10 Jcr4S01650.10 Jcr4S02750.30 Jcr4S01508.20
Jcr4S07181.20 Jcr4S00790.10 Jcr4S26072.10 Jcr4S00278.20 Jcr4S12092.20 Jcr4S03013.20 Jcr4S00239.50 Jcr4S09785.20 Jcr4S24296.10 Jcr4U31628.30 Jcr4S03475.20 Jcr4S00256.60 Jcr4S04943.10 Jcr4U32522.10 Jcr4S07276.20 Jcr4S22541.10 Jcr4S00304.80 Jcr4S00049.150 Jcr4S00355.40 Jcr4S00286.50 Jcr4S20263.20 Jcr4S20172.10 Jcr4S08099.10 Jcr4S14205.10 Jcr4S03547.20
Jcr4S00022.140 Jcr4U32297.10 Jcr4S09570.20 Jcr4S03528.20 Jcr4U29836.10 Jcr4S14510.10 Jcr4S08670.20 Jcr4S01637.60 Jcr4S01415.60 Jcr4S22041.10 Jcr4S01342.20 Jcr4U31689.10 Jcr4S01352.90 Jcr4S02827.20 Jcr4S11638.10 Jcr4S02598.30 Jcr4S15179.10 Jcr4S02467.40 Jcr4S04545.30 Jcr4S01357.40 Jcr4S13687.10 Jcr4S20347.10 Jcr4S04128.40 Jcr4S06162.20 Jcr4S24335.10
Jcr4S24131.10 Jcr4S20478.10 Jcr4S08341.20 Jcr4S16257.10 Jcr4S16009.20 Jcr4S18464.10 Jcr4S08973.20 Jcr4S05693.20 Jcr4S00208.260 Jcr4S16426.30 Jcr4S00219.140 Jcr4S02288.30 Jcr4S08307.20 Jcr4U35513.10 Jcr4S08177.10 Jcr4S00865.10 Jcr4S00071.90 Jcr4S04550.20 Jcr4S07253.20 Jcr4S10779.10 Jcr4S08103.10 Jcr4S00600.110 Jcr4S01180.60 Jcr4S20378.30 Jcr4S00917.40
Jcr4S11168.20 Jcr4U32534.10 Jcr4S00409.120 Jcr4U28770.10 Jcr4S18690.10 Jcr4S04773.20 Jcr4S07049.50 Jcr4S00611.10 Jcr4S01884.40 Jcr4S04756.10 Jcr4S00146.160 Jcr4S14669.10 Jcr4S19000.10 Jcr4S08499.10 Jcr4S11582.10 Jcr4S12623.10 Jcr4S00339.20 Jcr4S00240.180 Jcr4S02751.40 Jcr4U29028.20 Jcr4S00758.60 Jcr4S10051.40 Jcr4S03402.30 Jcr4U32151.10 Jcr4S00643.50
Jcr4S11847.20 Jcr4S02395.40 Jcr4S01828.30 Jcr4U31035.10 Jcr4S01858.60 Jcr4S13891.20 Jcr4S03608.20 Jcr4S04999.20 Jcr4S00121.60 Jcr4S19206.10 Jcr4S12406.10 Jcr4S16705.10 Jcr4S02386.20 Jcr4S18950.20 Jcr4S18822.10 Jcr4S13815.30 Jcr4S00032.20 Jcr4S20426.20 Jcr4U28998.20 Jcr4S03592.10 Jcr4S03440.10 Jcr4S24772.10 Jcr4U31246.20 Jcr4S09391.10 Jcr4S08935.10
Jcr4S22271.10 Jcr4S12478.20 Jcr4S16696.10 Jcr4S16108.20 Jcr4S13287.10 Jcr4S05899.40 Jcr4S09859.10 Jcr4S01445.90 Jcr4S01684.20 Jcr4S02110.70 Jcr4S02322.40 Jcr4S12601.10 Jcr4S01420.60 Jcr4S00172.90 Jcr4S19137.10 Jcr4S00156.130 Jcr4S01117.10 Jcr4S03120.20 Jcr4S06526.20 Jcr4S07215.40 Jcr4S01269.30 Jcr4S04313.20 Jcr4S03039.30 Jcr4U32368.10 Jcr4S15623.10
Jcr4S03576.40 Jcr4S08062.30 Jcr4S00866.70 Jcr4U30985.20 Jcr4S00200.90 Jcr4S01800.30 Jcr4S00126.120 Jcr4S11562.20 Jcr4S01151.40 Jcr4S02989.20 Jcr4S04870.10 Jcr4U29722.20 Jcr4S15921.10 Jcr4S00294.80 Jcr4S04871.20 Jcr4S02556.10 Jcr4S01788.30 Jcr4S00751.10 Jcr4S11181.20 Jcr4S05667.30 Jcr4S01658.30 Jcr4S00480.40 Jcr4S01133.30 Jcr4S05538.30 Jcr4S05994.10
Jcr4S05117.10 Jcr4S01272.40 Jcr4S05478.20 Jcr4S01932.40 Jcr4S23954.10 Jcr4S00006.220 Jcr4S20908.10 Jcr4S04053.20 Jcr4U35307.10 Jcr4S02634.10 Jcr4S28496.10 Jcr4S19715.10 Jcr4U30443.10 Jcr4S00077.140 Jcr4S16350.10 Jcr4U30038.20 Jcr4S21108.10 Jcr4S08050.20 Jcr4S20339.30 Jcr4S01361.20 Jcr4S02110.60 Jcr4S03711.20 Jcr4S01829.10 Jcr4S00031.80 Jcr4S04023.20
Jcr4S00787.20 Jcr4S02046.30 Jcr4S00397.30 Jcr4U31628.10 Jcr4S25786.10 Jcr4S08097.10 Jcr4U31545.10 Jcr4S03748.90 Jcr4S16341.20 Jcr4U35315.10 Jcr4S16574.10 Jcr4S01340.90 Jcr4S21556.30 Jcr4S02877.50 Jcr4S27985.10 Jcr4S04019.10 Jcr4S00225.20 Jcr4S01602.10 Jcr4S01772.110 Jcr4S00036.290 Jcr4S01182.10 Jcr4S04638.20 Jcr4S06674.10 Jcr4S03340.10 Jcr4S04869.20
Jcr4S00337.50 Jcr4S02330.10 Jcr4S00421.50 Jcr4S02388.40 Jcr4S00832.40 Jcr4S26680.10 Jcr4S00845.120 Jcr4S12431.10 Jcr4S00005.200 Jcr4S01757.40 Jcr4S08944.10 Jcr4S16581.10 Jcr4S17685.10 Jcr4S27089.10 Jcr4S01427.20 Jcr4U38909.10 Jcr4S19795.10 Jcr4S05238.20 Jcr4S10113.10 Jcr4S00067.60 Jcr4S01358.50 Jcr4S17314.10 Jcr4S01986.10 Jcr4S13840.10 Jcr4S05757.10
Jcr4S00343.20 Jcr4S02734.80 Jcr4S02654.30 Jcr4S00674.40 Jcr4S16115.10 Jcr4S09162.40 Jcr4S06283.20 Jcr4S20748.10 Jcr4S03116.10 Jcr4S08863.20 Jcr4S03209.10 Jcr4S07271.10 Jcr4S15921.20 Jcr4S01615.10 Jcr4S00008.190 Jcr4S26610.10 Jcr4S16567.20 Jcr4S04999.10 Jcr4S00513.80 Jcr4S02569.30 Jcr4U31331.10 Jcr4S01432.20 Jcr4S07170.30 Jcr4S06149.10 Jcr4U31769.10
Jcr4S03286.10 Jcr4S11466.10 Jcr4S01120.30 Jcr4S00008.110 Jcr4S00049.210 Jcr4S00097.70 Jcr4S03420.30 Jcr4S07233.20 Jcr4S12588.10 Jcr4S11785.10 Jcr4S12729.20 Jcr4S00717.110 Jcr4S09138.30 Jcr4S14617.10 Jcr4S05351.50 Jcr4S04290.30 Jcr4S11438.30 Jcr4S01613.80 Jcr4S17229.10 Jcr4S02626.20 Jcr4S03765.30 Jcr4S04533.10 Jcr4S20767.10 Jcr4S00348.50 Jcr4S02862.50
Jcr4S21272.30 Jcr4S01661.50 Jcr4S00672.100 Jcr4S17222.10 Jcr4S09940.50 Jcr4S01848.10 Jcr4S00083.40 Jcr4S00131.60 Jcr4S00118.20 Jcr4S00294.90 Jcr4S12125.30 Jcr4S01538.10 Jcr4S14799.10 Jcr4S04235.30 Jcr4S00014.130 Jcr4S08668.10 Jcr4S15442.10 Jcr4S00576.20 Jcr4S03085.10 Jcr4S08354.10 Jcr4S03291.20 Jcr4S10305.10 Jcr4S02140.20 Jcr4S04623.10 Jcr4S03118.70
Jcr4S10070.30 Jcr4S08720.30 Jcr4S03189.30 Jcr4S06002.10 Jcr4S00610.90 Jcr4S02799.10 Jcr4S05377.20 Jcr4S15156.20 Jcr4S05720.30 Jcr4S00993.60 Jcr4S06464.30 Jcr4S00045.200 Jcr4S16443.10 Jcr4S13019.10 Jcr4S00591.30 Jcr4S08266.60 Jcr4U32975.10 Jcr4S00855.90 Jcr4S00034.40 Jcr4S00868.10 Jcr4S04737.10 Jcr4S02234.80 Jcr4S20810.10 Jcr4S00007.300 Jcr4S00033.140
Jcr4S12040.10 Jcr4S19367.10 Jcr4S16980.20 Jcr4S26108.10 Jcr4S07205.20 Jcr4S02046.20 Jcr4S01829.30 Jcr4S04318.10 Jcr4S03612.10 Jcr4S22120.10 Jcr4S02755.20 Jcr4S00228.50 Jcr4S01894.60 Jcr4S01328.30 Jcr4S00854.30 Jcr4S02386.30 Jcr4S00005.110 Jcr4S04767.20 Jcr4S02979.40 Jcr4S07945.20 Jcr4S01745.30 Jcr4S03453.30 Jcr4S00345.10 Jcr4S00132.210 Jcr4S05293.20
Jcr4S12488.10 Jcr4S00811.90 Jcr4S07939.20 Jcr4S00766.10 Jcr4S05226.20 Jcr4S03124.30
